Pathway: Phosphotransferase system (PTS) - Trinickia caryophylli
KEGG pathway tcar02060
Organism: Trinickia caryophylli (Prokaryotes > Bacteria > Betaproteobacteria > Trinickia)
Genes are placed on KEGG's reference pathway by orthology. The organism may not use every step.
Class: Environmental Information Processing > Membrane transport

Interactions and regulation (reference wiring, genes placed by orthology)
  ptsP activates U0034_11890 [ptsH] by phosphorylation.
  U0034_11890 [ptsH] activates nagE, U0034_28480 [scrA] and U0034_11885 [manXa] by phosphorylation.
  U0034_11885 [manXa] is linked to D-Mannose 6-phosphate (relation type not given).
  nagE is linked to N-Acetyl-D-glucosamine 6-phosphate (relation type not given).
  U0034_28480 [scrA] is linked to Sucrose 6-phosphate (relation type not given).
  ptsP activates ptsP/U0034_11890 [ptsH] by phosphorylation.
  D-Mannose is linked to U0034_11885 [manXa] (relation type not given).
  N-Acetyl-D-glucosamine is linked to nagE (relation type not given).
  Sucrose is linked to U0034_28480 [scrA] (relation type not given).
  Nitrogen is linked to ptsN (relation type not given).

Genes
  ptsP (U0034_11895): phosphoenolpyruvate--protein phosphotransferase [K08483; EC 2.7.3.9]
  U0034_11890: HPr family phosphocarrier protein [K02784]
  nagE (U0034_12030): N-acetylglucosamine-specific PTS transporter subunit IIBC [K02804; EC 2.7.1.193]
  U0034_28480: sucrose-specific PTS transporter subunit IIBC [K02810; EC 2.7.1.211]
  U0034_11885: PTS sugar transporter subunit IIB [K02793; EC 2.7.1.191]
  ptsP (U0034_28465): phosphoenolpyruvate--protein phosphotransferase [K23993; EC 2.7.3.9, 2.7.1.202]
  ptsP (U0034_12025): phosphoenolpyruvate--protein phosphotransferase [K23993; EC 2.7.3.9, 2.7.1.202]
  ptsN (U0034_12155): PTS IIA-like nitrogen regulatory protein PtsN [K02806; EC 2.7.1.-]
